Coenzyme A biosynthesis in Pseudomonas guineae

Class: Cofactor biosynthesis. Proteins placed by automatic annotation (unreviewed entries).

Sub-pathway: CoA from (R)-pantothenate
Step 1 of 5: pantothenate kinase (EC 2.7.1.33). Genes: coaX (SAMN05216206_2878, A0A1I3LAA7)
  (R)-pantothenate + ATP = (R)-4'-phosphopantothenate + ADP + H(+) [RHEA:16373]
Step 3 of 5: phosphopantothenoylcysteine decarboxylase (EC 4.1.1.36); phosphopantothenate--cysteine ligase (CTP) (EC 6.3.2.5). Genes: coaBC (SAMN05216206_1327, A0A1I3F7U6)
  N-[(R)-4-phosphopantothenoyl]-L-cysteine + H(+) = (R)-4'-phosphopantetheine + CO2 [RHEA:16793]
  (R)-4'-phosphopantothenate + L-cysteine + CTP = N-[(R)-4-phosphopantothenoyl]-L-cysteine + CMP + diphosphate + H(+) [RHEA:19397]
Step 4 of 5: pantetheine-phosphate adenylyltransferase (EC 2.7.7.3). Genes: coaD (SAMN05216206_1198, A0A1I3EXY7)
  (R)-4'-phosphopantetheine + ATP + H(+) = 3'-dephospho-CoA + diphosphate [RHEA:19801]
Step 5 of 5: dephospho-CoA kinase (EC 2.7.1.24). Genes: coaE (SAMN05216206_0879, A0A1I3E9R6)
  3'-dephospho-CoA + ATP = ADP + CoA + H(+) [RHEA:18245]
